L-leucine biosynthesis in Algoriphagus kandeliae

Class: Amino-acid biosynthesis. Proteins placed by automatic annotation (unreviewed entries).

Sub-pathway: L-leucine from 3-methyl-2-oxobutanoate
Step 1 of 4: 2-isopropylmalate synthase (EC 2.3.3.13). Genes: leuA (E4S40_08510, A0A4Y9QUG5)
  3-methyl-2-oxobutanoate + acetyl-CoA + H2O = (2S)-2-isopropylmalate + CoA + H(+) [RHEA:21524]
Step 2 of 4: 3-isopropylmalate dehydratase (EC 4.2.1.33). Genes: leuD (E4S40_08520, A0A4Y9QYC7), leuC (E4S40_08515, A0A4Y9QYV4)
  (2R,3S)-3-isopropylmalate = (2S)-2-isopropylmalate [RHEA:32287]
Step 3 of 4: 3-isopropylmalate dehydrogenase (EC 1.1.1.85). Genes: leuB (E4S40_08530, A0A4Y9QWF4)
  (2R,3S)-3-isopropylmalate + NAD(+) = 4-methyl-2-oxopentanoate + CO2 + NADH [RHEA:32271]
Step 4 of 4: branched-chain-amino-acid transaminase (EC 2.6.1.42). Genes: E4S40_02085 (A0A4Y9R251)
  L-valine + 2-oxoglutarate = 3-methyl-2-oxobutanoate + L-glutamate [RHEA:24813]
  L-isoleucine + 2-oxoglutarate = (S)-3-methyl-2-oxopentanoate + L-glutamate [RHEA:24801]
  L-leucine + 2-oxoglutarate = 4-methyl-2-oxopentanoate + L-glutamate [RHEA:18321]
